Glycolysis in Notiomystis cincta

Class: Carbohydrate degradation. Proteins placed by automatic annotation (unreviewed entries).

Sub-pathway: D-glyceraldehyde 3-phosphate and glycerone phosphate from D-glucose
Step 1 of 4: hexokinase (EC 2.7.1.1); glucokinase (EC 2.7.1.2). Genes: Hk1_2 (NOTCIN_R12875, A0A7K6VED4)
  D-glucose + ATP = D-glucose 6-phosphate + ADP + H(+) [RHEA:17825]
  a D-hexose + ATP = a D-hexose 6-phosphate + ADP + H(+) [RHEA:22740]
Step 1 of 4: hexokinase (EC 2.7.1.1); glucokinase (EC 2.7.1.2). Genes: Hk2 (NOTCIN_R02045, A0A7K6V0Z9), Hk1_0 (NOTCIN_R10126, A0A7K6VFT5), Hk1_1 (NOTCIN_R14421, A0A7K6VFZ4)
  D-glucose + ATP = D-glucose 6-phosphate + ADP + H(+) [RHEA:17825]
  a D-hexose + ATP = a D-hexose 6-phosphate + ADP + H(+) [RHEA:22740]
  D-fructose + ATP = D-fructose 6-phosphate + ADP + H(+) [RHEA:16125]
Step 1 of 4: hexokinase (EC 2.7.1.1); glucokinase (EC 2.7.1.2); mannokinase (EC 2.7.1.7). Genes: Gck (NOTCIN_R04095, A0A7K6V1U5), Hk3 (NOTCIN_R13405, A0A7K6VN36)
  D-glucose + ATP = D-glucose 6-phosphate + ADP + H(+) [RHEA:17825]
  a D-hexose + ATP = a D-hexose 6-phosphate + ADP + H(+) [RHEA:22740]
  D-fructose + ATP = D-fructose 6-phosphate + ADP + H(+) [RHEA:16125]
  D-mannose + ATP = D-mannose 6-phosphate + ADP + H(+) [RHEA:11028]
Step 2 of 4: glucose-6-phosphate isomerase (EC 5.3.1.9). Genes: Gpi (NOTCIN_R06994, A0A7K6VHK5)
  alpha-D-glucose 6-phosphate = beta-D-fructose 6-phosphate [RHEA:11816]
Step 3 of 4: 6-phosphofructokinase (EC 2.7.1.11). Genes: Pfkl_1 (NOTCIN_R10398, A0A7K6UZF3), Pfkl_0 (NOTCIN_R10397, A0A7K6V272), Pfkp (NOTCIN_R11900, A0A7K6V6N9), Pfkm_1 (NOTCIN_R08967, A0A7K6VI56), Pfkm_0 (NOTCIN_R08966, A0A7K6VIC2)
  beta-D-fructose 6-phosphate + ATP = beta-D-fructose 1,6-bisphosphate + ADP + H(+) [RHEA:16109]
Step 4 of 4: fructose-bisphosphate aldolase (EC 4.1.2.13). Genes: Aldoc (NOTCIN_R02576, A0A7K6VMI8), Aldob (NOTCIN_R02339, A0A7K6VU11)
  beta-D-fructose 1,6-bisphosphate = D-glyceraldehyde 3-phosphate + dihydroxyacetone phosphate [RHEA:14729]

Sub-pathway: D-glyceraldehyde 3-phosphate from glycerone phosphate
Step 1 of 1: triose-phosphate isomerase (EC 5.3.1.1); methylglyoxal synthase (EC 4.2.3.3). Genes: Tpi1 (NOTCIN_R04901, A0A7K6VTM1)
  D-glyceraldehyde 3-phosphate = dihydroxyacetone phosphate [RHEA:18585]
  dihydroxyacetone phosphate = methylglyoxal + phosphate [RHEA:17937]

Sub-pathway: pyruvate from D-glyceraldehyde 3-phosphate
Step 1 of 5: glyceraldehyde-3-phosphate dehydrogenase (phosphorylating) (EC 1.2.1.12); glyceraldehyde-3-phosphate dehydrogenase (NAD(P)(+)) (phosphorylating) (EC 1.2.1.59). Genes: Gapdh (NOTCIN_R11789, A0A7K6V140)
  D-glyceraldehyde 3-phosphate + phosphate + NAD(+) = (2R)-3-phospho-glyceroyl phosphate + NADH + H(+) [RHEA:10300]
  S-nitroso-L-cysteinyl-[GAPDH] + L-cysteinyl-[protein] = L-cysteinyl-[GAPDH] + S-nitroso-L-cysteinyl-[protein] [RHEA:66684]
Step 2 of 5: phosphoglycerate kinase (EC 2.7.2.3). Genes: Pgk (NOTCIN_R10210, A0A7K6USG0)
  (2R)-3-phosphoglycerate + ATP = (2R)-3-phospho-glyceroyl phosphate + ADP [RHEA:14801]
Step 4 of 5: phosphopyruvate hydratase (EC 4.2.1.11). Genes: Eno1 (NOTCIN_R07342, A0A7K6UQD6)
  (2R)-2-phosphoglycerate = phosphoenolpyruvate + H2O [RHEA:10164]
Step 5 of 5: pyruvate kinase (EC 2.7.1.40). Genes: Pkm (NOTCIN_R14237, A0A7K6VKY5)
  pyruvate + ATP = phosphoenolpyruvate + ADP + H(+) [RHEA:18157]

Not placed at a step:
Other members. Genes: Eno2 (NOTCIN_R13424, A0A7K6VME7)
